L-phenylalanine degradation in Monilinia laxa

Class: Amino-acid degradation. Proteins placed by automatic annotation (unreviewed entries).

Sub-pathway: acetoacetate and fumarate from L-phenylalanine
Step 6 of 6: fumarylacetoacetase (EC 3.7.1.2). Genes: EYC80_010640 (A0A5N6JQ91)
  4-fumarylacetoacetate + H2O = acetoacetate + fumarate + H(+) [RHEA:10244]

Not placed at a step:
Other members. Genes: EYC80_010637 (A0A5N6JNS7), EYC80_008046 (A0A5N6JVI5)
